Biotin biosynthesis in Candidatus Vallotia cooleyia

Genome GCF_020541305.1 (Betaproteobacteria); 5 of 8 orthologous groups present.

- UbiE, Ubiquinone/menaquinone biosynthesis C-methylase UbiE/MenG (COG2226): GJV44_RS01185 (WP_226806854.1, 270 aa), GJV44_RS03905 (WP_226806420.1, 341 aa)
- BioA, Adenosylmethionine-8-amino-7-oxononanoate aminotransferase (COG0161; EC 2.6.1.62): GJV44_RS04030 (WP_226806442.1, 447 aa)
- BioD, Dethiobiotin synthetase (COG0132; EC 6.3.3.3): GJV44_RS04035 (WP_226806443.1, 239 aa)
- BioB, Biotin synthase (COG0502; EC 2.8.1.6): GJV44_RS00455 (WP_226806564.1, 348 aa)
- BirA2, Biotin-protein ligase (COG0340; EC 6.3.4.15): GJV44_RS03985 (WP_226806433.1, 370 aa)
Not found in this genome: CypX (COG2124), BioW (COG1424), BioF (COG0156)
